A KEGG organism pathway
Organism: Alistipes senegalensis (Prokaryotes > Bacteria > Bacteroidota > Alistipes)
Derived from the reference map by orthology, which does not show that the pathway is active here.
Only part of this genome's gene assignments is listed here.

Genes
NQ519_07540: glycoside hydrolase [K01186; EC 3.2.1.18]
NQ519_03160: alpha-L-fucosidase [K01206; EC 3.2.1.51]
NQ519_05160: family 20 glycosylhydrolase [K12373; EC 3.2.1.52]
NQ519_05245: family 20 glycosylhydrolase [K12373; EC 3.2.1.52]

The pathway described above: Lysosome - Alistipes senegalensis
KEGG pathway asen04142
Class: Cellular Processes > Transport and catabolism

Lysosomes are membrane-delimited organelles in animal cells serving as the cell's main digestive compartment to which all sorts of macromolecules are delivered for degradation. They contain more than 40 hydrolases in an acidic environment (pH of about 5). After synthesis in the ER, lysosomal enzymes are decorated with mannose-6-phosphate residues, which are recognized by mannose-6-phosphate receptors in the trans-Golgi network. They are packaged into clathrin-coated vesicles and are transported to late endosomes. Substances for digestion are acquired by the lysosomes via a series of processes including endocytosis, phagocytosis, and autophagy.
